FoF1-type ATP synthase in Paracoccus denitrificans PD1222

Genome GCF_000203895.1 (Alphaproteobacteria); 8 of 12 orthologous groups present.

- AtpA, FoF1-type ATP synthase, alpha subunit (COG0056; EC 7.1.2.2): PDEN_RS18985 (WP_011750051.1, 511 aa)
- AtpD, FoF1-type ATP synthase, beta subunit (COG0055; EC 7.1.2.2): PDEN_RS18995 (WP_011750053.1, 474 aa)
- AtpG, FoF1-type ATP synthase, gamma subunit (COG0224; EC 7.1.2.2): PDEN_RS18990 (WP_011750052.1, 290 aa)
- AtpH, FoF1-type ATP synthase, delta subunit (COG0712; EC 7.1.2.2): PDEN_RS18980 (WP_175474417.1, 186 aa)
- AtpC, FoF1-type ATP synthase, epsilon subunit (COG0355; EC 7.1.2.2): PDEN_RS19000 (WP_011750054.1, 148 aa)
- AtpB, FoF1-type ATP synthase, membrane subunit a (COG0356; EC 7.1.2.2): PDEN_RS14335 (WP_011749153.1, 248 aa)
- AtpF, FoF1-type ATP synthase, membrane subunit b or b' (COG0711; EC 7.1.2.2): PDEN_RS14320 (WP_011749151.1, 184 aa), PDEN_RS14325 (WP_011749152.1, 215 aa)
- AtpZ, FoF1-type ATP synthase AtpZ/Atp1/AtpQ subunit, putative Ca2+/Mg2+ transporter (COG5336; EC 7.1.2.2): PDEN_RS14340 (WP_011749154.1, 113 aa)
Not found in this genome: AtpE (COG0636), AtpI (COG3312), Atp1 (COG5756), AtpR (COG5757)
